Organism: Pontibacter flavimaris. Proteins placed by automatic annotation (unreviewed entries).

Member: glutathione gamma-glutamate hydrolase (EC 3.4.19.13); gamma-glutamyltransferase (EC 2.3.2.2). Genes: A3841_07705 (A0A1Q5PJ12)
  an S-substituted glutathione + H2O = an S-substituted L-cysteinylglycine + L-glutamate [RHEA:59468]
  glutathione + H2O = L-cysteinylglycine + L-glutamate [RHEA:28807]
  an N-terminal (5-L-glutamyl)-[peptide] + an alpha-amino acid = 5-L-glutamyl amino acid + an N-terminal L-alpha-aminoacyl-[peptide] [RHEA:23904]

Pathway: glutathione metabolism (sulfur metabolism) in Pontibacter flavimaris.
